L-arabinan degradation in Bacteroides fragilis NCTC 9343

Class: Glycan metabolism. Proteins placed by automatic annotation (unreviewed entries).

Other members. Genes: BF9343_0288 (Q5LIF9)
